Organism: Gelidibacter gilvus. Proteins placed by automatic annotation (unreviewed entries).

Sub-pathway: malonyl-CoA from acetyl-CoA
Step 1 of 1: biotin carboxylase (EC 6.3.4.14). Genes: accC (ESZ48_01180, A0A4Q0XM70)
  N(6)-biotinyl-L-lysyl-[protein] + hydrogencarbonate + ATP = N(6)-carboxybiotinyl-L-lysyl-[protein] + ADP + phosphate + H(+) [RHEA:13501]
Step 1 of 1: acetyl-CoA carboxytransferase (EC 2.1.3.15). Genes: accA (ESZ48_18470, A0A4Q0XD73), accD (ESZ48_13340, A0A4V1LMQ3)
  N(6)-carboxybiotinyl-L-lysyl-[protein] + acetyl-CoA = N(6)-biotinyl-L-lysyl-[protein] + malonyl-CoA [RHEA:54728]

Not placed at a step:
Other members. Genes: accC (ESZ48_06000, A0A4Q0XL25)

Pathway: malonyl-CoA biosynthesis (lipid metabolism) in Gelidibacter gilvus.
